Organism: Brassica rapa
Source: MapMan bin assignment (PLAZA 5.0)

Component (1):
BraA06t26486Z

Component (3):
BraA08t35646Z, BraA09t42171Z, BraA10t42449Z

MapMan bin: RNA processing > RNA modification > tRNA methylation > TRM8-TRM82 tRNA guanosine-methyltransferase complex
Identifier: 16.5.7.3
Parent bin: RNA processing > RNA modification > tRNA methylation
Child terms with annotated genes: RNA processing > RNA modification > tRNA methylation > TRM8-TRM82 tRNA guanosine-methyltransferase complex > component TRM8 (1); RNA processing > RNA modification > tRNA methylation > TRM8-TRM82 tRNA guanosine-methyltransferase complex > component TRM82 (3)
